Phytohormone action > jasmonic acid > perception and signal transduction > receptor complex > component JAZ
Medicago truncatula, MapMan bin assignment (PLAZA 5.0)

Identifier: 11.7.2.1.2
Parent bin: Phytohormone action > jasmonic acid > perception and signal transduction > receptor complex

Genes assigned to this bin (3):
- Medtr5g013530
- Medtr5g013515
- Medtr5g013520
